Pathway: Various types of N-glycan biosynthesis - Pyrenophora tritici-repentis
KEGG pathway ptrr00513
Organism: Pyrenophora tritici-repentis (Eukaryotes > Fungi > Ascomycetes > Dothideomycetes)
Genes are placed on KEGG's reference pathway by orthology. The organism may not use every step.
Class: Metabolism > Glycan biosynthesis and metabolism

N-glycan biosynthesis, high-mannose type (module M00074, partly present):
1) (Glc)2 (GlcNAc)2 (Man)9 (Asn)1 => (Glc)1 (GlcNAc)2 (Man)9 (Asn)1. H2O + G00171 <=> D-Glucose + G00010 (R05980, EC 3.2.1.207). Catalysed by mannosyl-oligosaccharide alpha-1,3-glucosidase: PtrM4_131080 (6349150).
2) (Glc)1 (GlcNAc)2 (Man)9 (Asn)1 => (GlcNAc)2 (Man)9 (Asn)1. H2O + G00010 <=> D-Glucose + G00011 (R05981, EC 3.2.1.207). Catalysed by mannosyl-oligosaccharide alpha-1,3-glucosidase: PtrM4_131080.
3) (GlcNAc)2 (Man)9 (Asn)1 => (GlcNAc)2 (Man)8 (Asn)1. H2O + G00011 <=> D-Mannose + G10694 (R06722, EC 3.2.1.209). Catalysed by endoplasmic reticulum Man9GlcNAc2 1,2-alpha-mannosidase: PtrM4_064330 (6341067).
4) (GlcNAc)2 (Man)8 (Asn)1 => (GlcNAc)2 (Man)5 (Asn)1. G10694 + 3 H2O <=> G00012 + 3 D-Mannose (R12479, EC 3.2.1.113). Catalysed by mannosyl-oligosaccharide alpha-1,2-mannosidase: PtrM4_012610 (6338728), PtrM4_003350 (6340438), PtrM4_059380 (6340640), PtrM4_089530 (6342531), PtrM4_046970 (6344496), PtrM4_048000 (6344584), PtrM4_126110 (6347684), PtrM4_071070 (6349604), PtrM4_070770 (6349634).
5) (GlcNAc)2 (Man)5 (Asn)1 => (GlcNAc)2 (Man)9 (Asn)1. GDP-D-mannose + G10694 <=> GDP + G01813 (R08599, EC 2.4.1.232). Catalysed by alpha 1,6-mannosyltransferase: PtrM4_027550 (6339861).

Further reactions:
- (Glc)3 (GlcNAc)2 (Man)9 (PP-Dol)1 + Protein asparagine => Dolichyl diphosphate + (Glc)3 (GlcNAc)2 (Man)9 (Asn)1. Protein asparagine + G00008 <=> Dolichyl diphosphate + G00009 (R05976, EC 2.4.99.18). Catalysed by dolichyl-diphosphooligosaccharide---protein glycosyltransferase subunit 4: PtrM4_008500 (90953948); dolichyl-diphosphooligosaccharide---protein glycosyltransferase: PtrM4_139350 (6346007); dolichyl-diphosphooligosaccharide---protein glycosyltransferase subunit 1 (ribophorin I): PtrM4_030510 (6349984); dolichyl-diphosphooligosaccharide---protein glycosyltransferase subunit 2 (ribophorin II): PtrM4_043430 (6345320); dolichyl-diphosphooligosaccharide---protein glycosyltransferase subunit DAD1/OST2: PtrM4_138790 (6346055); dolichyl-diphosphooligosaccharide---protein glycosyltransferase subunit 3/6: PtrM4_023730 (6339831); dolichyl-diphosphooligosaccharide---protein glycosyltransferase subunit DDOST/WBP1: PtrM4_024830 (6338835).
- UDP-N-acetyl-D-glucosamine + N-Acetyl-D-glucosaminyldiphosphodolichol <=> UDP + N,N'-Chitobiosyldiphosphodolichol (R05970, EC 2.4.1.141). Catalysed by beta-1,4-N-acetylglucosaminyltransferase: PtrM4_058920 (6340577); beta-1,4-N-acetylglucosaminyltransferase: PtrM4_090970 (6342393).
- GDP-D-mannose + N,N'-Chitobiosyldiphosphodolichol <=> GDP + G00003 (R05972, EC 2.4.1.142). Catalysed by beta-1,4-mannosyltransferase: PtrM4_001270 (6349748).
- GDP-D-mannose + G00003 <=> GDP + G00004 (R05973, EC 2.4.1.132). Catalysed by alpha-1,3/alpha-1,6-mannosyltransferase: PtrM4_035490 (6347354).
- G00005 + GDP-D-mannose <=> G10526 + GDP (R06127, EC 2.4.1.131). Catalysed by alpha-1,2-mannosyltransferase: PtrM4_089430 (6342539).
- G10526 + GDP-D-mannose <=> G00006 + GDP (R06128, EC 2.4.1.131). Catalysed by alpha-1,2-mannosyltransferase: PtrM4_089430.
- GDP-D-mannose + G00004 <=> GDP + G00005 (R06238, EC 2.4.1.257). Catalysed by alpha-1,3/alpha-1,6-mannosyltransferase: PtrM4_035490.
- Dolichyl phosphate D-mannose + G00006 <=> Dolichyl phosphate + G10595 (R06258, EC 2.4.1.258). Catalysed by alpha-1,3-mannosyltransferase: PtrM4_036600 (90954575).
- Dolichyl phosphate D-mannose + G10596 <=> Dolichyl phosphate + G10597 (R06260, EC 2.4.1.260). Catalysed by alpha-1,6-mannosyltransferase: PtrM4_136970 (6346218).
- Dolichyl phosphate D-mannose + G10597 <=> Dolichyl phosphate + G00007 (R06261, EC 2.4.1.261). Catalysed by alpha-1,2-mannosyltransferase: PtrM4_030430 (6349976).

Interactions and regulation (reference wiring, genes placed by orthology):
- Key: -> activation, -| inhibition, => induced expression, =| repressed expression, --- binding, -+- dissociation, ..> indirect effect, -/- lost interaction, ... state change.
- PtrM4_064330 is linked to PtrM4_012610 group (PtrM4_012610, PtrM4_003350, PtrM4_059380, PtrM4_089530, PtrM4_046970, PtrM4_048000, PtrM4_126110, PtrM4_071070, PtrM4_070770) (relation type not given)

Other genes on the map:
- PtrM4_083700 (6348321): (RefSeq) Anp1 domain containing protein [K05529; EC 2.4.1.232]
- PtrM4_141090 (6345855): mannan polymerase II complex MNN10 subunit [K05531; EC 2.4.1.-]
- PtrM4_101890 (6344342): mannan polymerase II complex MNN11 subunit [K05532; EC 2.4.1.-]
- PtrM4_032960 (6347121): mannan polymerase II complex ANP1 subunit [K05533; EC 2.4.1.-]
- PtrM4_047320 (6344523): (RefSeq) Chb, N-acetyl-beta-hexosaminidase [K12373; EC 3.2.1.52]
- PtrM4_084670 (6348254): (RefSeq) Chb, N-acetyl-beta-hexosaminidase [K12373; EC 3.2.1.52]
- PtrM4_001850 (6349797): (RefSeq) Chb, N-acetyl-beta-hexosaminidase [K12373; EC 3.2.1.52]

Modules complete in this genome:
- N-glycosylation by oligosaccharyltransferase (M00072)
